# GnRH signaling pathway - Gavia stellata (red-throated loon)
KEGG pathway gste04912
Organism: Gavia stellata (red-throated loon) (Eukaryotes > Animals > Birds > other Neoaves)
Projected from a reference pathway through KEGG orthologs, so not all of it need apply to this organism.
Only part of this genome's gene assignments is listed here.
Class: Organismal Systems > Endocrine system

Gonadotropin-releasing hormone (GnRH) secretion from the hypothalamus acts upon its receptor in the anterior pituitary to regulate the production and release of the gonadotropins, LH and FSH. The GnRHR is coupled to Gq/11 proteins to activate phospholipase C which transmits its signal to diacylglycerol (DAG) and inositol 1,4,5-trisphosphate (IP3). DAG activates the intracellular protein kinase C (PKC) pathway and IP3 stimulates release of intracellular calcium. In addition to the classical Gq/11, coupling of Gs is occasionally observed in a cell-specific fashion. Signaling downstream of protein kinase C (PKC) leads to transactivation of the epidermal growth factor (EGF) receptor and activation of mitogen-activated protein kinases (MAPKs), including extracellular-signal-regulated kinase (ERK), Jun N-terminal kinase (JNK) and p38 MAPK. Active MAPKs translocate to the nucleus, resulting in activation of transcription factors and rapid induction of early genes.

Interactions and regulation (reference wiring, genes placed by orthology)
- Key: -> activation, -| inhibition, => induced expression, =| repressed expression, --- binding, -+- dissociation, ..> indirect effect, -/- lost interaction, ... state change.
- GNRH1 -> GNRHR
- GNRHR -> GNAS; GNA11/104259212 [GNAQ]
- GNAS -> ADCY1 group (ADCY1, ADCY5, ADCY7, ADCY8, ADCY9)
- ADCY1 group is linked to PRKACB via 3',5'-Cyclic AMP
- PRKACB -> ATF4 (phosphorylation)
- GNA11/104259212 [GNAQ] -> PLCB4/PLCB1/PLCB2
- PLCB4/PLCB1/PLCB2 is linked to ITPR1/ITPR2/ITPR3 via D-myo-Inositol 1,4,5-trisphosphate
- PLCB4/PLCB1/PLCB2 is linked to PRKCA/PRKCD via Diacylglycerol
- ITPR1/ITPR2/ITPR3 is linked to CALML4/CALM2/CALM1 via Calcium cation
- CALML4/CALM2/CALM1 -> CAMK2G/CAMK2D
- PRKCA/PRKCD ..> MAP3K1 group (MAP3K1, MAP3K2, MAP3K3, 104259046 [MAP3K3], 104260740 [MAP3K4]); PLA2G4F group (PLA2G4F, 104253439 [PLA2G4], 104257326 [PLA2G4], 104257345 [PLA2G4], 104257355 [PLA2G4]); PLD1
- PRKCA/PRKCD -> RAF1 (phosphorylation)
- MAP3K1 group -> MAP2K3/MAP2K6 (phosphorylation)
- MAP2K3/MAP2K6 -> MAPK11 group (MAPK11, MAPK14, MAPK13, MAPK12) (phosphorylation)
- RAF1 -> MAP2K1/MAP2K2 (phosphorylation)
- MAP2K1/MAP2K2 -> MAPK1 (phosphorylation)
- MMP2 -> HBEGF
- HBEGF -> EGFR
- EGFR -> GRB2
- GRB2 -> SOS2/SOS1
- SOS2/SOS1 -> HRAS/KRAS/NRAS
- HRAS/KRAS/NRAS -> RAF1
- CDC42 ..> MAP3K1
- MAP3K1 -> MAP2K4 (phosphorylation)
- MAP2K4 -> MAPK9/MAPK8/MAPK10 (phosphorylation)
- MAPK9/MAPK8/MAPK10 -> JUN (phosphorylation)

Genes
- PLD1 (104257049): phospholipase D1/2 [K01115; EC 3.1.4.4]
- MMP2 (104254084): matrix metalloproteinase-2 (gelatinase A) [K01398; EC 3.4.24.24]
- CALML4 (104250866): calmodulin-like protein 4 [K02183]
- CALM2 (104252770): calmodulin [K02183]
- CALM1 (104264423): LOW QUALITY PROTEIN: calmodulin-A-like [K02183]
- PRKCA (104258457): protein kinase C alpha type [K02677; EC 2.7.11.13]
- HRAS (104254756): GTPase HRas [K02833]
- SOS2 (104255919): son of sevenless [K03099]
- SOS1 (104256098): son of sevenless [K03099]
- GNRHR (104262040): gonadotropin-releasing hormone receptor [K04280]
- PRKACB (104252377): cAMP-dependent protein kinase catalytic subunit beta isoform X1 [K04345; EC 2.7.11.11]
- EGFR (104254604): epidermal growth factor receptor [K04361; EC 2.7.10.1]
- GRB2 (104255662): growth factor receptor-bound protein 2 [K04364]
- RAF1 (104251683): RAF proto-oncogene serine/threonine-protein kinase-like [K04366; EC 2.7.11.1]
- MAP2K1 (104257768): dual specificity mitogen-activated protein kinase kinase 1 [K04368; EC 2.7.12.2]
- MAP2K2 (104257187): dual specificity mitogen-activated protein kinase kinase 2 [K04369; EC 2.7.12.2]
- MAPK1 (104265038): mitogen-activated protein kinase 1 [K04371; EC 2.7.11.24]
- ATF4 (104252585): cyclic AMP-dependent transcription factor ATF-4 [K04374]
- CDC42 (104264245): cell division control protein 42 homolog isoform X1 [K04393]
- MAP3K1 (104256897): LOW QUALITY PROTEIN: mitogen-activated protein kinase kinase kinase 1 [K04416; EC 2.7.11.25]
- MAP3K2 (104251916): mitogen-activated protein kinase kinase kinase 2 [K04420; EC 2.7.11.25]
- MAP3K3 (104254231): mitogen-activated protein kinase kinase kinase 3 isoform X1 [K04421; EC 2.7.11.25]
- 104259046: LOW QUALITY PROTEIN: mitogen-activated protein kinase kinase kinase 3-like [K04421; EC 2.7.11.25]
- 104260740: mitogen-activated protein kinase kinase kinase 4-like [K04428; EC 2.7.11.25]
- MAP2K4 (104254634): dual specificity mitogen-activated protein kinase kinase 4 [K04430; EC 2.7.12.2]
- MAP2K3 (104262007): dual specificity mitogen-activated protein kinase kinase 3 [K04432; EC 2.7.12.2]
- MAP2K6 (104261135): dual specificity mitogen-activated protein kinase kinase 6 [K04433; EC 2.7.12.2]
- MAPK9 (104255912): mitogen-activated protein kinase 9 isoform X1 [K04440; EC 2.7.11.24]
- MAPK8 (104261666): mitogen-activated protein kinase 8 isoform X1 [K04440; EC 2.7.11.24]
- MAPK10 (104262317): mitogen-activated protein kinase 10 [K04440; EC 2.7.11.24]
- MAPK11 (104250287): mitogen-activated protein kinase 11 [K04441; EC 2.7.11.24]
- MAPK14 (104251557): mitogen-activated protein kinase 14 [K04441; EC 2.7.11.24]
- MAPK13 (104251718): mitogen-activated protein kinase 13 [K04441; EC 2.7.11.24]
- MAPK12 (104254581): mitogen-activated protein kinase 12 [K04441; EC 2.7.11.24]
- JUN (104253202): transcription factor AP-1 [K04448]
- CAMK2G (104256263): calcium/calmodulin-dependent protein kinase type II subunit gamma-like [K04515; EC 2.7.11.17]
- CAMK2D (104257062): calcium/calmodulin-dependent protein kinase type II subunit delta [K04515; EC 2.7.11.17]
- GNAS (104254837): guanine nucleotide-binding protein G(s) subunit alpha [K04632]
- 104259212: guanine nucleotide-binding protein G(q) subunit alpha [K04634]
- GNA11 (104258204): guanine nucleotide-binding protein subunit alpha-11 isoform X1 [K04635]
- CACNA1D (104264662): voltage-dependent calcium channel L type alpha-1D [K04851]
- CACNA1S (104264447): voltage-dependent calcium channel L type alpha-1S [K04857]
- ITPR1 (104253546): inositol 1,4,5-trisphosphate receptor type 1 [K04958]
- ITPR2 (104257964): inositol 1,4,5-trisphosphate receptor type 2 [K04959]
- ITPR3 (104263844): inositol 1,4,5-trisphosphate receptor type 3 [K04960]
- FSHB (104264788): follitropin subunit beta [K05250]
- GNRH1 (104254310): progonadoliberin-1 [K05252]
- PLCB4 (104255907): phosphatidylinositol phospholipase C, beta [K05858; EC 3.1.4.11]
- PLCB1 (104258535): phosphatidylinositol phospholipase C, beta [K05858; EC 3.1.4.11]
- PLCB2 (104260409): phosphatidylinositol phospholipase C, beta [K05858; EC 3.1.4.11]
- PRKCD (104261920): protein kinase C delta type isoform X1 [K06068; EC 2.7.11.13]
- KRAS (104250297): GTPase HRas [K07827]
- NRAS (104260191): GTPase NRas [K07828]
- ADCY1 (104257710): adenylate cyclase 1 [K08041; EC 4.6.1.1]
- ADCY5 (104253444): adenylate cyclase 5 [K08045; EC 4.6.1.1]
- ADCY7 (104256338): adenylate cyclase 7 [K08047; EC 4.6.1.1]
- ADCY8 (104259822): adenylate cyclase 8 [K08048; EC 4.6.1.1]
- ADCY9 (104254777): adenylate cyclase 9 [K08049; EC 4.6.1.1]
- CGA (104252915): glycoprotein hormones alpha chain [K08522]
- HBEGF (104258015): heparin-binding EGF-like growth factor [K08523]
- 104253439: cytosolic phospholipase A2 epsilon-like [K16342; EC 3.1.1.4]
- 104257326: cytosolic phospholipase A2 epsilon-like [K16342; EC 3.1.1.4]
- PLA2G4F (104257334): cytosolic phospholipase A2 zeta [K16342; EC 3.1.1.4]
- 104257345: cytosolic phospholipase A2 epsilon-like [K16342; EC 3.1.1.4]
- 104257355: cytosolic phospholipase A2 epsilon-like [K16342; EC 3.1.1.4]
